One subsystem of AGORA2 Clostridium saccharogumia DSM 17460, a genome-scale metabolic model of Clostridium saccharogumia DSM 17460, version 2.01: 7 reactions and 9 genes.

- Acetyl-CoA + L-glutamate => N-acetyl-L-glutamate(2-) + CoA + H+ in the cytosol. N-acetylglutamate synthase (EC 2.3.1.1), encoded by g.240337.CDS.2230 or g.240337.CDS.1409 or g.240337.CDS.1660. MetaNetX MNXR30582.
- 2-acetamido-5-oxopentanoate + NADP+ + phosphate <=> N-acetyl-L-gamma-glutamyl phosphate(3-) + H+ + NADPH in the cytosol. N-acetyl-g-glutamyl-phosphate reductase (EC 1.2.1.38), encoded by g.240337.CDS.1526. MetaNetX MNXR571.
- L-Glutamate 5-semialdehyde => 1-Pyrroline-5-carboxylate + H2O + H+ in the cytosol. L-Glutamate 5-Semialdehyde Dehydratase (Spontaneous), no gene assigned. Rhea 28237; KEGG R03314; MetaNetX MNXR99897.
- L-citrulline + H2O + 2 H+ <=> CO2 + Ammonium + Ornithine in the cytosol. L Citrulline N5 carbamoyldihydrolase, encoded by g.240337.CDS.463. MetaNetX MNXR93673.
- Carbamoyl phosphate + Ornithine <=> L-citrulline + H+ + phosphate in the cytosol. ornithine carbamoyltransferase (EC 2.1.3.3), encoded by g.240337.CDS.1300 or g.240337.CDS.774. MetaNetX MNXR51003.
- H+ + Ornithine => CO2 + Putrescine in the cytosol. Ornithine Decarboxylase (EC 4.1.1.17), encoded by g.240337.CDS.510. Rhea 22967; KEGG R00670; MetaNetX MNXR102209.
- S-Adenosylmethioninamine + Putrescine => 5-Methylthioadenosine + H+ + Spermidine in the cytosol. Spermidine Synthase (EC 2.5.1.16), encoded by g.240337.CDS.2331. KEGG R01920; MetaNetX MNXR95860.

Subsystem: Urea cycle